Pentose phosphate pathway in Flavobacterium piscinae

Class: Carbohydrate degradation. Proteins placed by automatic annotation (unreviewed entries).

Sub-pathway: D-glyceraldehyde 3-phosphate and beta-D-fructose 6-phosphate from D-ribose 5-phosphate and D-xylulose 5-phosphate (non-oxidative stage)
Step 2 of 3: transaldolase (EC 2.2.1.2). Genes: fsa (EQG68_08450, A0A4Q1KRR2)
  D-sedoheptulose 7-phosphate + D-glyceraldehyde 3-phosphate = D-erythrose 4-phosphate + beta-D-fructose 6-phosphate [RHEA:17053]
